MapMan bin: Solute transport > carrier-mediated transport > APC superfamily > cation:chloride co-transporter (CCC)
Species: Panicum hallii
Database: MapMan bin assignment (PLAZA 5.0)
Identifier: 24.2.3.9
Parent bin: Solute transport > carrier-mediated transport > APC superfamily

Genes assigned to this bin (2):
- Pahal.3G317000
- Pahal.5G396100
